# Pyruvate metabolism - Acinonyx jubatus (cheetah)
KEGG pathway aju00620
Organism: Acinonyx jubatus (cheetah) (Eukaryotes > Animals > Mammals > Carnivora)
Derived from the reference map by orthology, which does not show that the pathway is active here.
Class: Metabolism > Carbohydrate metabolism

Pyruvate oxidation, pyruvate => acetyl-CoA (module M00307, complete in this genome)
(1) Pyruvate + Thiamin diphosphate => 2-(alpha-Hydroxyethyl)thiamine diphosphate. Pyruvate + Thiamin diphosphate <=> 2-(alpha-Hydroxyethyl)thiamine diphosphate + CO2 (R00014, EC 1.2.4.1). Catalysed by pyruvate dehydrogenase E1 component subunit alpha: PDHA1 (106981925), PDHA2 (106983779); pyruvate dehydrogenase E1 component subunit beta: PDHB (106968838).
(2) 2-(alpha-Hydroxyethyl)thiamine diphosphate + Enzyme N6-(lipoyl)lysine <=> [Dihydrolipoyllysine-residue acetyltransferase] S-acetyldihydrolipoyllysine + Thiamin diphosphate (R03270, EC 1.2.4.1). Catalysed by pyruvate dehydrogenase E1 component subunit alpha: PDHA1, PDHA2; pyruvate dehydrogenase E1 component subunit beta: PDHB.
(3) [Dihydrolipoyllysine-residue acetyltransferase] S-acetyldihydrolipoyllysine <=> Acetyl-CoA + Enzyme N6-(dihydrolipoyl)lysine. Acetyl-CoA + Enzyme N6-(dihydrolipoyl)lysine <=> CoA + [Dihydrolipoyllysine-residue acetyltransferase] S-acetyldihydrolipoyllysine (R02569, EC 2.3.1.12). Catalysed by pyruvate dehydrogenase E2 component (dihydrolipoyllysine-residue acetyltransferase): DLAT (106984211).
  Alternative to steps 1-3: Pyruvate => Acetyl-CoA. Pyruvate + CoA + NAD+ <=> Acetyl-CoA + CO2 + NADH + H+ (R00209, EC 1.2.1.104). Catalysed by pyruvate dehydrogenase E1 component subunit alpha: PDHA1, PDHA2; pyruvate dehydrogenase E1 component subunit beta: PDHB; dihydrolipoyl dehydrogenase: DLD (106980658); pyruvate dehydrogenase E2 component (dihydrolipoyllysine-residue acetyltransferase): DLAT.
(4) Enzyme N6-(dihydrolipoyl)lysine <=> Enzyme N6-(lipoyl)lysine. Enzyme N6-(dihydrolipoyl)lysine + NAD+ <=> Enzyme N6-(lipoyl)lysine + NADH + H+ (R07618, EC 1.8.1.4). Catalysed by dihydrolipoyl dehydrogenase: DLD.

Further reactions
  (S)-Malate <=> Pyruvate + CO2. (S)-Malate + NADP+ <=> Pyruvate + CO2 + NADPH + H+ (R00216, EC 1.1.1.40). Catalysed by malate dehydrogenase (oxaloacetate-decarboxylating)(NADP+): ME1 (106970134), ME3 (106977389).
  Oxaloacetate <=> (S)-Malate. (S)-Malate + NAD+ <=> Oxaloacetate + NADH + H+ (R00342, EC 1.1.1.37). Catalysed by malate dehydrogenase: MDH1 (106973479); malate dehydrogenase: MDH2 (106980706).
  Phosphoenolpyruvate => Pyruvate. ATP + Pyruvate <=> ADP + Phosphoenolpyruvate (R00200, EC 2.7.1.40). Catalysed by pyruvate kinase: PKM (128310931); pyruvate kinase isozymes R/L: PKLR (106981518).
  Acetyl phosphate => Acetate. Acetyl phosphate + H2O <=> Acetate + Orthophosphate (R00317, EC 3.6.1.7). Catalysed by acylphosphatase: ACYP1 (106974415), ACYP2 (106977179).
  Acetyl-CoA => Acetate. Acetyl-CoA + H2O <=> CoA + Acetate (R00227, EC 3.1.2.1). Catalysed by acetyl-CoA hydrolase: ACOT12 (106967948).
  Acetate <=> Acetyl adenylate. ATP + Acetate <=> Diphosphate + Acetyl adenylate (R00316, EC 6.2.1.1). Catalysed by acetyl-CoA synthetase: ACSS2 (106973990), ACSS1 (106980271).
  Acetyl adenylate <=> Acetyl-CoA. Acetyl adenylate + CoA <=> AMP + Acetyl-CoA (R00236, EC 6.2.1.1). Catalysed by acetyl-CoA synthetase: ACSS2, ACSS1.
  Acetyl-CoA => Acetoacetyl-CoA. 2 Acetyl-CoA <=> CoA + Acetoacetyl-CoA (R00238, EC 2.3.1.9). Catalysed by acetyl-CoA C-acetyltransferase: ACAT2 (106965976), ACAT1 (106984344).
  (S)-Malate <=> Pyruvate. (S)-Malate + NAD+ <=> Pyruvate + CO2 + NADH + H+ (R00214, EC 1.1.1.38). Catalysed by malate dehydrogenase (oxaloacetate-decarboxylating): ME2 (106974964).
  Pyruvate => Oxaloacetate. ATP + Pyruvate + HCO3- <=> ADP + Orthophosphate + Oxaloacetate (R00344, EC 6.4.1.1). Catalysed by pyruvate carboxylase: PC (106971113).
  Acetyl-CoA => Malonyl-CoA. ATP + Acetyl-CoA + HCO3- <=> ADP + Orthophosphate + Malonyl-CoA (R00742, EC 6.4.1.2). Catalysed by acetyl-CoA carboxylase / biotin carboxylase 2: ACACB (106979653); acetyl-CoA carboxylase / biotin carboxylase 1: ACACA (106980419).
  (R)-Lactate => Pyruvate. (R)-Lactate + 2 Ferricytochrome c <=> Pyruvate + 2 Ferrocytochrome c + 2 H+ (R00197, EC 1.1.2.4). Catalysed by D-lactate dehydrogenase (cytochrome): LDHD (106988723).
  Phosphoenolpyruvate => Pyruvate. Nucleoside triphosphate + Pyruvate <=> NDP + Phosphoenolpyruvate (R02320, EC 2.7.1.40). Catalysed by pyruvate kinase: PKM; pyruvate kinase isozymes R/L: PKLR.
  Oxaloacetate <=> Phosphoenolpyruvate. GTP + Oxaloacetate <=> GDP + Phosphoenolpyruvate + CO2 (R00431, EC 4.1.1.32). Catalysed by phosphoenolpyruvate carboxykinase (GTP): PCK2 (106979460), PCK1 (106988891).
  Oxaloacetate <=> Phosphoenolpyruvate. ITP + Oxaloacetate <=> IDP + Phosphoenolpyruvate + CO2 (R00726, EC 4.1.1.32). Catalysed by phosphoenolpyruvate carboxykinase (GTP): PCK2, PCK1.
  (S)-Malate <=> Fumarate. (S)-Malate <=> Fumarate + H2O (R01082, EC 4.2.1.2). Catalysed by fumarate hydratase, class II: FH (106975565).
  (S)-Lactate <=> Pyruvate. (S)-Lactate + NAD+ <=> Pyruvate + NADH + H+ (R00703, EC 1.1.1.27). Catalysed by L-lactate dehydrogenase: LDHB (106967972), LDHAL6B (106975726), 106977238, 106987487, 106987491.
  Ethanol <=> Acetaldehyde. Ethanol + NADP+ <=> Acetaldehyde + NADPH + H+ (R00746, EC 1.1.1.2). Catalysed by alcohol dehydrogenase (NADP+): AKR1A1 (106970247).
  Acetaldehyde <=> Acetate. Acetaldehyde + NAD+ + H2O <=> Acetate + NADH + H+ (R00710, EC 1.2.1.3). Catalysed by aldehyde dehydrogenase (NAD+): ALDH1B1 (106981317), ALDH3A2 (106981439), ALDH2 (106982096), ALDH16A1 (106988674); aldehyde dehydrogenase family 9 member A1: ALDH9A1 (106965587); aldehyde dehydrogenase family 7 member A1: ALDH7A1 (106970741).
  Ethanol <=> Acetaldehyde. Ethanol + NAD+ <=> Acetaldehyde + NADH + H+ (R00754, EC 1.1.1.1). Catalysed by S-(hydroxymethyl)glutathione dehydrogenase / alcohol dehydrogenase: ADH5 (106972170); alcohol dehydrogenase 1/7: 106972168; alcohol dehydrogenase 4: ADH4 (106972169).
  (R)-S-Lactoylglutathione => (R)-Lactate. (R)-S-Lactoylglutathione + H2O <=> Glutathione + (R)-Lactate (R01736, EC 3.1.2.6). Catalysed by hydroxyacylglutathione hydrolase: HAGH (106982755).
  (R)-Lactaldehyde <=> Methylglyoxal. (R)-Lactaldehyde + NAD+ <=> Methylglyoxal + NADH + H+ (R02527, EC 1.1.1.79). Catalysed by glyoxylate/hydroxypyruvate reductase: GRHPR (106981283).
  (R)-S-Lactoylglutathione <=> Methylglyoxal. (R)-S-Lactoylglutathione <=> Glutathione + Methylglyoxal (R02530, EC 4.4.1.5). Catalysed by lactoylglutathione lyase: GLO1 (106972783).

Modules complete in this genome
  Pyruvate oxidation, pyruvate => acetyl-CoA (M00307)
